Peptidoglycan biosynthesis in Roseovarius litorisediminis

Class: Cell wall biogenesis. Proteins placed by automatic annotation (unreviewed entries).

Member: D-alanine--D-alanine ligase (EC 6.3.2.4). Genes: ddlB (PEL8287_01628, A0A1Y5S8J2)
  2 D-alanine + ATP = D-alanyl-D-alanine + ADP + phosphate + H(+) [RHEA:11224]
Member: UDP-N-acetylmuramate dehydrogenase (EC 1.3.1.98). Genes: murB (PEL8287_01627, A0A1Y5SA91)
  UDP-N-acetyl-alpha-D-muramate + NADP(+) = UDP-N-acetyl-3-O-(1-carboxyvinyl)-alpha-D-glucosamine + NADPH + H(+) [RHEA:12248]
Member: glutamate racemase (EC 5.1.1.3). Genes: murI (PEL8287_00620, A0A1Y5REY7)
  L-glutamate = D-glutamate [RHEA:12813]
Member: UDP-N-acetylmuramoyl-L-alanine--D-glutamate ligase (EC 6.3.2.9). Genes: murD (PEL8287_02774, A0A1Y5T2X3)
  UDP-N-acetyl-alpha-D-muramoyl-L-alanine + D-glutamate + ATP = UDP-N-acetyl-alpha-D-muramoyl-L-alanyl-D-glutamate + ADP + phosphate + H(+) [RHEA:16429]
Member: UDP-N-acetylglucosamine 1-carboxyvinyltransferase (EC 2.5.1.7). Genes: murA (PEL8287_02982, A0A1Y5T4Q6)
  phosphoenolpyruvate + UDP-N-acetyl-alpha-D-glucosamine = UDP-N-acetyl-3-O-(1-carboxyvinyl)-alpha-D-glucosamine + phosphate [RHEA:18681]
Member: UDP-N-acetylmuramate--L-alanine ligase (EC 6.3.2.8). Genes: murC (PEL8287_01622, A0A1Y5S6A1)
  UDP-N-acetyl-alpha-D-muramate + L-alanine + ATP = UDP-N-acetyl-alpha-D-muramoyl-L-alanine + ADP + phosphate + H(+) [RHEA:23372]
Member: UDP-N-acetylmuramoyl-L-alanyl-D-glutamate--2,6-diaminopimelate ligase (EC 6.3.2.13). Genes: murE (PEL8287_02777, A0A1Y5T006)
  UDP-N-acetyl-alpha-D-muramoyl-L-alanyl-D-glutamate + meso-2,6-diaminopimelate + ATP = UDP-N-acetyl-alpha-D-muramoyl-L-alanyl-gamma-D-glutamyl-meso-2,6-diaminopimelate + ADP + phosphate + H(+) [RHEA:23676]
Member: peptidoglycan glycosyltransferase (EC 2.4.99.28). Genes: pbpG_1 (PEL8287_00726, A0A1Y5RMF3), pbpF (PEL8287_00840, A0A1Y5RN11), mrdB (PEL8287_01112, A0A1Y5RTZ5), pbpG_2 (PEL8287_01305, A0A1Y5S2R8), mrcA (PEL8287_03367, A0A1Y5TE22)
  [GlcNAc-(1->4)-Mur2Ac(oyl-L-Ala-gamma-D-Glu-L-Lys-D-Ala-D-Ala)](n)-di-trans,octa-cis-undecaprenyl diphosphate + beta-D-GlcNAc-(1->4)-Mur2Ac(oyl-L-Ala-gamma-D-Glu-L-Lys-D-Ala-D-Ala)-di-trans,octa-cis-undecaprenyl diphosphate = [GlcNAc-(1->4)-Mur2Ac(oyl-L-Ala-gamma-D-Glu-L-Lys-D-Ala-D-Ala)](n+1)-di-trans,octa-cis-undecaprenyl diphosphate + di-trans,octa-cis-undecaprenyl diphosphate + H(+) [RHEA:23708]
Member: UDP-N-acetylmuramoyl-tripeptide--D-alanyl-D-alanine ligase (EC 6.3.2.10). Genes: murF (PEL8287_02776, A0A1Y5T592)
  D-alanyl-D-alanine + UDP-N-acetyl-alpha-D-muramoyl-L-alanyl-gamma-D-glutamyl-meso-2,6-diaminopimelate + ATP = UDP-N-acetyl-alpha-D-muramoyl-L-alanyl-gamma-D-glutamyl-meso-2,6-diaminopimeloyl-D-alanyl-D-alanine + ADP + phosphate + H(+) [RHEA:28374]
Member: phospho-N-acetylmuramoyl-pentapeptide-transferase (EC 2.7.8.13). Genes: mraY (PEL8287_02775, A0A1Y5T0S3)
  UDP-N-acetyl-alpha-D-muramoyl-L-alanyl-gamma-D-glutamyl-meso-2,6-diaminopimeloyl-D-alanyl-D-alanine + di-trans,octa-cis-undecaprenyl phosphate = di-trans,octa-cis-undecaprenyl diphospho-N-acetyl-alpha-D-muramoyl-L-alanyl-D-glutamyl-meso-2,6-diaminopimeloyl-D-alanyl-D-alanine + UMP [RHEA:28386]
Member: undecaprenyldiphospho-muramoylpentapeptide beta-N-acetylglucosaminyltransferase (EC 2.4.1.227). Genes: murG (PEL8287_01621, A0A1Y5S6K0)
  di-trans,octa-cis-undecaprenyl diphospho-N-acetyl-alpha-D-muramoyl-L-alanyl-D-glutamyl-meso-2,6-diaminopimeloyl-D-alanyl-D-alanine + UDP-N-acetyl-alpha-D-glucosamine = di-trans,octa-cis-undecaprenyl diphospho-[N-acetyl-alpha-D-glucosaminyl-(1->4)]-N-acetyl-alpha-D-muramoyl-L-alanyl-D-glutamyl-meso-2,6-diaminopimeloyl-D-alanyl-D-alanine + UDP + H(+) [RHEA:31227]
Other members. Genes: PEL8287_00404 (A0A1Y5R9X3), murJ (PEL8287_01007, A0A1Y5RRR8), erfK_1 (PEL8287_01956, A0A1Y5SFP7), erfK_2 (PEL8287_02158, A0A1Y5SL42), PEL8287_02160 (A0A1Y5SLH2), dacC (PEL8287_02953, A0A1Y5T6Q9), PEL8287_03169 (A0A1Y5TAA9), PEL8287_03715 (A0A1Y5TSW9)
